Biosynthesis of unsaturated fatty acids - Burkholderia mallei NCTC 10247
KEGG pathway bmn01040
Organism: Burkholderia mallei NCTC 10247 (Prokaryotes > Bacteria > Betaproteobacteria > Burkholderia)
Derived from the reference map by orthology, which does not show that the pathway is active here.
Class: Metabolism > Lipid metabolism

Reactions:
* Palmitoyl-CoA => Hexadecanoic acid. Palmitoyl-CoA + H2O <=> CoA + Hexadecanoic acid (R01274, EC 3.1.2.2, 3.1.2.-). Catalysed by acyl-CoA thioesterase I: BMA10247_1219; acyl-CoA thioesterase: BMA10247_2416.
* Stearoyl-CoA => Oleoyl-CoA. Stearoyl-CoA + 2 Ferrocytochrome b5 + Oxygen + 2 H+ <=> Oleoyl-CoA + 2 Ferricytochrome b5 + 2 H2O (R02222, EC 1.14.19.1). Catalysed by stearoyl-CoA desaturase (Delta-9 desaturase): BMA10247_2107.
* Palmitoyl-CoA => Palmitoleoyl-CoA. Palmitoyl-CoA + 2 Ferrocytochrome b5 + Oxygen + 2 H+ <=> Palmitoleoyl-CoA + 2 Ferricytochrome b5 + 2 H2O (R12173, EC 1.14.19.1). Catalysed by stearoyl-CoA desaturase (Delta-9 desaturase): BMA10247_2107.
